# Phenylalanine metabolism - Kurthia zopfii
KEGG pathway kzo00360
Organism: Kurthia zopfii (Prokaryotes > Bacteria > Bacilli > Kurthia)
Derived from the reference map by orthology, which does not show that the pathway is active here.
Class: Metabolism > Amino acid metabolism

## Reactions
* 4-Hydroxy-2-oxopentanoate => Acetaldehyde. Acetaldehyde + Pyruvate <=> 4-Hydroxy-2-oxopentanoate (R00750, EC 4.1.3.39). Catalysed by 4-hydroxy 2-oxovalerate aldolase: mhpE (NCTC404_01743).
* 2-(1,2-Epoxy-1,2-dihydrophenyl)acetyl-CoA <=> 2-Oxepin-2(3H)-ylideneacetyl-CoA (R09837, EC 5.3.3.18). Catalysed by 2-(1,2-epoxy-1,2-dihydrophenyl)acetyl-CoA isomerase: echA8_2 (NCTC404_01427).
* 3-Oxo-5,6-dehydrosuberyl-CoA => 5-Carboxy-2-pentenoyl-CoA. 3-Oxo-5,6-dehydrosuberyl-CoA + CoA <=> 5-Carboxy-2-pentenoyl-CoA + Acetyl-CoA (R09839, EC 2.3.1.223). Catalysed by 2-(1,2-epoxy-1,2-dihydrophenyl)acetyl-CoA isomerase: echA8_2.
* (3S)-3-Hydroxyadipyl-CoA => 3-Oxoadipyl-CoA. (3S)-3-Hydroxyadipyl-CoA + NAD+ <=> 3-Oxoadipyl-CoA + NADH + H+ (R06941, EC 1.1.1.157). Catalysed by 3-hydroxybutyryl-CoA dehydrogenase: paaH (NCTC404_01024), fadB2 (NCTC404_00487).
* Phenylpyruvate <=> L-Phenylalanine. L-Phenylalanine + 2-Oxoglutarate <=> Phenylpyruvate + L-Glutamate (R00694, EC 2.6.1.9). Catalysed by histidinol-phosphate aminotransferase: hisC (NCTC404_01710).
* D-Phenylalanine <=> Phenylpyruvate. D-Phenylalanine + 2-Oxoglutarate <=> Phenylpyruvate + D-Glutamate (R01582, EC 2.6.1.21). Catalysed by D-alanine transaminase: dat (NCTC404_02909).
